Fatty Acid Degradation in Muribaculaceae bacterium sp8 (metagenomic species pangenome msp_0680c)
Subsystem of Gut microbiome atlas model msp_0680c, a genome-scale metabolic model of Muribaculaceae bacterium sp8 (metagenomic species pangenome msp_0680c). It holds 9 reactions.
The model file names no subsystems; reactions are grouped by the subsystem or pathway that their identifiers have in BiGG, VMH, KEGG or MetaCyc, so a group may be only a fragment of its pathway.

- Crotonyl-CoA + FADH2 => FAD + Butyryl-CoA in the cytosol. Butanoyl-CoA:oxygen 2-oxidoreductase (EC 1.3.3.6, 1.3.99.2, 1.3.99.3, 1.3.99.-), no gene assigned.
- FADH2 + (2E)-Hexadecenoyl-CoA => FAD + Palmitoyl-CoA in the cytosol. Palmitoyl-CoA:oxygen 2-oxidoreductase (EC 1.3.3.6, 1.3.99.3, 1.3.99.13, 1.3.99.-), no gene assigned.
- FADH2 + (2E)-Octenoyl-CoA => FAD + Octanoyl-CoA in the cytosol. Octanoyl-CoA:oxygen 2-oxidoreductase (EC 1.3.3.6, 1.3.99.3, 1.3.99.13, 1.3.99.-), no gene assigned.
- FADH2 + (2E)-Dodecenoyl-CoA => FAD + Lauroyl-CoA in the cytosol. Lauroyl-CoA:(acceptor) 2,3-oxidoreductase (EC 1.3.3.6, 1.3.99.3, 1.3.99.13, 1.3.99.-), no gene assigned.
- FADH2 + (2E)-Tetradecenoyl-CoA => FAD + Myristoyl-CoA in the cytosol. Tetradecanoyl-CoA:(acceptor) 2,3-oxidoreductase (EC 1.3.3.6, 1.3.99.3, 1.3.99.13, 1.3.99.-), no gene assigned.
- FADH2 + (2E)-Hexenoyl-CoA => FAD + Hexanoyl-CoA in the cytosol. Hexanoyl-CoA:(acceptor) 2,3-oxidoreductase (EC 1.3.3.6, 1.3.99.2, 1.3.99.3, 1.3.99.13, 1.3.99.-), no gene assigned.
- FADH2 + (2E)-Decenoyl-CoA => FAD + Decanoyl-CoA in the cytosol. Decanoyl-CoA:(acceptor) 2,3-oxidoreductase (EC 1.3.3.6, 1.3.99.3, 1.3.99.13, 1.3.99.-), no gene assigned.
- NADH + H+ + RCHO => NAD + 1-Alcohol in the cytosol. primary_alcohol:NAD+ oxidoreductase (EC 1.1.1.1, 1.1.1.71), no gene assigned.
- NAD + Reduced rubredoxin <=> NADH + H+ + Oxidized rubredoxin in the cytosol. Rubredoxin:NAD+ oxidoreductase (EC 1.18.1.1, 1.18.1.4), no gene assigned.